# Protein biosynthesis > organelle machinery > plastidial ribosome > large ribosomal subunit proteome > component psRPL28

Organism: Oryza brachyantha
Source: MapMan bin assignment (PLAZA 5.0)

Genes assigned to this bin (1):
- LOC102706284 (50S ribosomal protein L28, chloroplastic)

Identifier: 17.7.2.1.24
Parent bin: Protein biosynthesis > organelle machinery > plastidial ribosome > large ribosomal subunit proteome
